Pentose phosphate pathway in Lysinibacillus odysseyi 34hs 1 NBRC 100172
Subsystem of EMBL GEMs Lysinibacillus odysseyi 34hs 1 NBRC 100172, a genome-scale metabolic model of Lysinibacillus odysseyi 34hs 1 NBRC 100172. It holds 5 reactions and 4 genes.
The model file names no subsystems; reactions are grouped by the subsystem or pathway that their identifiers have in BiGG, VMH, KEGG or MetaCyc, so a group may be only a fragment of its pathway.

reaction | equation | compartment | EC | gene rule | PMID
Ribose-5-phosphate isomerase | Alpha-D-Ribose 5-phosphate ⇌ D-Ribulose 5-phosphate | cytosol | 5.3.1.6 | WP_036150825.1 | -
Ribulose 5-phosphate 3-epimerase | D-Ribulose 5-phosphate ⇌ D-Xylulose 5-phosphate | cytosol | 5.1.3.1 | WP_036151182.1 | -
Transketolase | Alpha-D-Ribose 5-phosphate + D-Xylulose 5-phosphate ⇌ Glyceraldehyde 3-phosphate + Sedoheptulose 7-phosphate | cytosol | 2.2.1.1 | WP_036154225.1 | -
Transaldolase | Glyceraldehyde 3-phosphate + Sedoheptulose 7-phosphate ⇌ D-Erythrose 4-phosphate + D-Fructose 6-phosphate | cytosol | 2.2.1.2 | WP_036153067.1 | -
Transketolase | D-Erythrose 4-phosphate + D-Xylulose 5-phosphate ⇌ D-Fructose 6-phosphate + Glyceraldehyde 3-phosphate | cytosol | 2.2.1.1 | WP_036154225.1 | -

Genes: WP_036151182.1, WP_036150825.1, WP_036153067.1, WP_036154225.1